Multi-process regulation > phosphatidylinositol and inositol phosphate system > biosynthesis > phosphatidylinositol kinase activities > phosphatidylinositol 3,5-bisphosphate biosynthesis scaffold protein (VAC14)
Eucalyptus grandis, MapMan bin assignment (PLAZA 5.0)

Identifier: 27.5.1.4.5
Parent bin: Multi-process regulation > phosphatidylinositol and inositol phosphate system > biosynthesis > phosphatidylinositol kinase activities

Genes assigned to this bin (1):
- LOC104453660 (protein VAC14 homolog)
